A KEGG organism pathway
Organism: Candidatus Bandiella numerosa (Prokaryotes > Bacteria > Alphaproteobacteria > Bandiella)
The steps and any description are KEGG's general ones. This genome's genes are matched to them by orthology.

## Genes
N3Z17_06310: RNA pyrophosphohydrolase [K08311; EC 3.6.1.-]
N3Z17_01130: Rne/Rng family ribonuclease [K08300; EC 3.1.26.12]
eno (N3Z17_02340): phosphopyruvate hydratase [K01689; EC 4.2.1.11]
pnp (N3Z17_02470): polyribonucleotide nucleotidyltransferase [K00962; EC 2.7.7.8]
recQ (N3Z17_05085): DNA helicase RecQ [K03654; EC 5.6.2.4]
rho (N3Z17_01140): transcription termination factor Rho [K03628]
N3Z17_05705: ribonuclease J [K12574; EC 3.1.-.-]
dnaK (N3Z17_01335): molecular chaperone DnaK [K04043]
groL (N3Z17_05810): chaperonin GroEL [K04077; EC 5.6.1.7]
N3Z17_06765: CCA tRNA nucleotidyltransferase [K00970; EC 2.7.7.19]

Name of this pathway: RNA degradation - Candidatus Bandiella numerosa
KEGG pathway bnu03018
Class: Genetic Information Processing > Folding, sorting and degradation
